One carbon pool by folate in Halalkalicoccus jeotgali B3
Subsystem of KBase model GCF_000196895.1, a genome-scale metabolic model of Halalkalicoccus jeotgali B3. It holds 5 reactions and 2 genes.
The model file names no subsystems; reactions are grouped by the subsystem or pathway that their identifiers have in BiGG, VMH, KEGG or MetaCyc, so a group may be only a fragment of its pathway.

1. 5,10-methylenetetrahydrofolate:NADP+ oxidoreductase (rxn00907_c0), EC 1.5.1.5
   NADP + 5-10-Methylenetetrahydrofolate ⇌ NADPH + 5-10-Methenyltetrahydrofolate  (cytosol)
   Genes: HACJB3_RS08720

2. 5,10-Methenyltetrahydrofolate 5-hydrolase(decyclizing) (rxn01211_c0), EC 3.5.4.9
   H2O + 5-10-Methenyltetrahydrofolate ⇌ H+ + 10-Formyltetrahydrofolate  (cytosol)
   Genes: HACJB3_RS08720

3. 5,6,7,8-Tetrahydrofolate:NADP+ oxidoreductase (rxn00686_c0), EC 1.5.1.3
   NADP + Tetrahydrofolate ⇌ NADPH + H+ + Dihydrofolate  (cytosol)
   Genes: folP [HACJB3_RS07310]

4. Dihydrofolate:NADP+ oxidoreductase (rxn01602_c0), EC 1.5.1.3
   NADP + Dihydrofolate ⇌ NADPH + H+ + Folate  (cytosol)
   Genes: folP [HACJB3_RS07310]

5. 5-methyltetrahydrofolate:NAD+ oxidoreductase (rxn04954_c0), EC 1.5.1.20
   NADH + H+ + 5-10-Methylenetetrahydrofolate → NAD + 5-Methyltetrahydrofolate  (cytosol)